A KEGG organism pathway
Organism: Actinidia eriantha (wild kiwifruit) (Eukaryotes > Plants > Eudicots > Actinidiaceae) (part 2 of 2)
Genes are placed on KEGG's reference pathway by orthology. The organism may not use every step.

## Genes
* 130796117: LOW QUALITY PROTEIN: tryptophan aminotransferase-related protein 2-like [K16903; EC 2.6.1.99]
* 130761832: probable protein phosphatase 2C 24 isoform X1 [K14497; EC 3.1.3.16]
* 130786901: protein phosphatase 2C 50-like [K14497; EC 3.1.3.16]
* 130787542: probable protein phosphatase 2C 6 isoform X1 [K14497; EC 3.1.3.16]
* 130787944: protein phosphatase 2C 16-like [K14497; EC 3.1.3.16]
* AHG1 (130775136): probable protein phosphatase 2C 75 [K14497; EC 3.1.3.16]
* 130775575: protein phosphatase 2C 37-like [K14497; EC 3.1.3.16]
* 130763748: protein phosphatase 2C 37-like [K14497; EC 3.1.3.16]
* 130789631: protein phosphatase 2C 50-like [K14497; EC 3.1.3.16]
* 130790503: probable protein phosphatase 2C 78 isoform X1 [K14497; EC 3.1.3.16]
* 130779440: probable protein phosphatase 2C 6 [K14497; EC 3.1.3.16]
* 130752998: probable protein phosphatase 2C 8 isoform X1 [K14497; EC 3.1.3.16]
* 130793381: protein phosphatase 2C 37-like [K14497; EC 3.1.3.16]
* 130770641: protein phosphatase 2C 37-like [K14497; EC 3.1.3.16]
* 130785207: probable protein phosphatase 2C 6 [K14497; EC 3.1.3.16]
* 130772903: plasma membrane ATPase 3-like [K01535; EC 7.1.2.1]
* 130762265: plasma membrane ATPase 4 isoform X1 [K01535; EC 7.1.2.1]
* 130788449: ATPase 10, plasma membrane-type-like [K01535; EC 7.1.2.1]
* 130750365: plasma membrane ATPase 1 [K01535; EC 7.1.2.1]
* 130780353: ATPase 8, plasma membrane-type-like [K01535; EC 7.1.2.1]
* 130792209: ATPase 8, plasma membrane-type isoform X1 [K01535; EC 7.1.2.1]
* 130753631: plasma membrane ATPase 3-like isoform X1 [K01535; EC 7.1.2.1]
* 130767195: plasma membrane ATPase 1-like [K01535; EC 7.1.2.1]
* 130793869: plasma membrane ATPase 1-like [K01535; EC 7.1.2.1]
* 130793927: plasma membrane ATPase 1-like [K01535; EC 7.1.2.1]
* 130782572: plasma membrane ATPase 4-like [K01535; EC 7.1.2.1]
* 130756963: LOW QUALITY PROTEIN: plasma membrane ATPase 4 [K01535; EC 7.1.2.1]
* 130796051: LOW QUALITY PROTEIN: ATPase 10, plasma membrane-type-like [K01535; EC 7.1.2.1]
* 130785020: LOW QUALITY PROTEIN: plasma membrane ATPase 4-like [K01535; EC 7.1.2.1]
* 130773050: histidine kinase 3-like [K14489; EC 2.7.13.3]
* 130786778: histidine kinase 3-like isoform X1 [K14489; EC 2.7.13.3]
* WOL (130764977): histidine kinase 4 [K14489; EC 2.7.13.3]
* HK2 (130791035): histidine kinase 2 isoform X1 [K14489; EC 2.7.13.3]
* 130779426: histidine kinase 3-like [K14489; EC 2.7.13.3]
* 130792035: histidine kinase 3-like isoform X1 [K14489; EC 2.7.13.3]
* 130781261: histidine kinase 3-like [K14489; EC 2.7.13.3]
* 130771826: histidine kinase 3-like [K14489; EC 2.7.13.3]
* 130773383: histidine-containing phosphotransfer protein 1-like [K14490]
* 130762078: pseudo histidine-containing phosphotransfer protein 6-like [K14490]
* 130788151: histidine-containing phosphotransfer protein 4-like [K14490]
* 130775477: histidine-containing phosphotransfer protein 1-like [K14490]
* 130764608: histidine-containing phosphotransfer protein 1-like isoform X1 [K14490]
* 130751362: histidine-containing phosphotransfer protein 1-like isoform X1 [K14490]
* 130765172: histidine-containing phosphotransfer protein 4-like [K14490]
* 130765190: histidine-containing phosphotransfer protein 4-like [K14490]
* 130791021: histidine-containing phosphotransfer protein 1-like isoform X1 [K14490]
* 130791086: histidine-containing phosphotransfer protein 1-like isoform X1 [K14490]
* 130754962: pseudo histidine-containing phosphotransfer protein 6 isoform X1 [K14490]
* 130770200: histidine-containing phosphotransfer protein 1-like [K14490]
* 130795201: histidine-containing phosphotransfer protein 1-like isoform X1 [K14490]
* 130783828: histidine-containing phosphotransfer protein 1-like [K14490]
* 130796329: histidine-containing phosphotransfer protein 4-like isoform X1 [K14490]
* 130774211: two-component response regulator ARR12-like isoform X1 [K14491]
* RR12 (130787478): two-component response regulator ARR12-like [K14491]
* 130750000: two-component response regulator ORR24-like isoform X1 [K14491]
* 130779484: two-component response regulator ARR11-like isoform X1 [K14491]
* 130766353: two-component response regulator ARR12-like isoform X1 [K14491]
* 130780363: two-component response regulator ARR12-like [K14491]
* 130781063: two-component response regulator ARR11-like isoform X1 [K14491]
* 130784447: two-component response regulator ORR23-like [K14491]
* 130784720: two-component response regulator ORR24-like [K14491]
* 130775478: two-component response regulator ARR9-like [K14492]
* 130776632: two-component response regulator ORR9-like isoform X1 [K14492]
* 130790142: two-component response regulator ARR9-like [K14492]
* ARR4 (130778939): two-component response regulator ARR5 [K14492]
* 130767693: two-component response regulator ARR6-like [K14492]
* 130794590: two-component response regulator ARR17-like [K14492]
* 130756668: LOW QUALITY PROTEIN: two-component response regulator ARR9-like [K14492]
* 130783156: two-component response regulator ORR9-like isoform X1 [K14492]
* 130770989: two-component response regulator ARR17-like [K14492]
* 130796501: two-component response regulator ARR5-like [K14492]
* RR17 (130758190): two-component response regulator ARR17 isoform X1 [K14492]
* 130773413: gibberellin receptor GID1B-like [K14493; EC 3.-.-.-]
* GID1C (130785795): gibberellin receptor GID1C-like [K14493; EC 3.-.-.-]
* 130750931: gibberellin receptor GID1B-like [K14493; EC 3.-.-.-]
* 130780362: gibberellin receptor GID1C-like [K14493; EC 3.-.-.-]
* 130769957: gibberellin receptor GID1B-like [K14493; EC 3.-.-.-]
* 130787095: F-box protein GID2-like [K14495]
* 130788624: F-box protein GID2-like [K14495]
* 130757846: F-box protein GID2-like [K14495]
* 130789250: DELLA protein SLR1-like [K14494]
* 130750566: protein SLENDER RICE1-LIKE 1-like [K14494]
* 130764961: DELLA protein GAI1-like [K14494]
* 130768258: DELLA protein GAI1 [K14494]
* 130756574: protein SLENDER RICE1-LIKE 1-like [K14494]
* 130785148: DELLA protein GAI-like [K14494]
* 130785442: protein SLENDER RICE1-LIKE 1-like [K14494]
* 130785577: LOW QUALITY PROTEIN: DELLA protein GAI-like [K14494]
* 130785909: transcription factor PIF3-like isoform X1 [K12126]
* 130779665: transcription factor PIF3-like [K12126]
* 130758899: transcription factor PIF3-like [K12126]
* 130785452: transcription factor PIF3-like isoform X1 [K12126]
* 130780302: abscisic acid receptor PYL9-like [K14496]
* 130793487: abscisic acid receptor PYL9-like [K14496]
* 130761637: abscisic acid receptor PYL8-like [K14496]
* 130773621: abscisic acid receptor PYL4-like [K14496]
* 130775637: abscisic acid receptor PYL4-like [K14496]
* 130775648: abscisic acid receptor PYL4-like [K14496]
* 130763467: abscisic acid receptor PYL4-like [K14496]
* 130764820: abscisic acid receptor PYR1-like [K14496]
* 130765033: abscisic acid receptor PYR1-like [K14496]
* 130765047: abscisic acid receptor PYL2-like [K14496]
* 130765094: abscisic acid receptor PYL2-like [K14496]
* 130791170: abscisic acid receptor PYL8-like isoform X1 [K14496]
* 130778984: abscisic acid receptor PYL12-like [K14496]
* 130752964: abscisic acid receptor PYL8-like [K14496]
* 130753331: abscisic acid receptor PYL9-like [K14496]
* 130766791: abscisic acid receptor PYL1-like [K14496]
* 130766870: abscisic acid receptor PYL2-like [K14496]
* 130792467: abscisic acid receptor PYR1-like [K14496]
* 130782364: abscisic acid receptor PYL4-like [K14496]
* 130782620: abscisic acid receptor PYL9-like [K14496]
* 130757064: abscisic acid receptor PYL4-like [K14496]
* 130758413: abscisic acid receptor PYL4-like [K14496]
* 130759032: abscisic acid receptor PYL8-like [K14496]
* 130787863: serine/threonine-protein kinase SAPK2-like [K14498; EC 2.7.11.1]
* 130763538: serine/threonine-protein kinase SAPK3-like isoform X1 [K14498; EC 2.7.11.1]
* 130777426: serine/threonine-protein kinase SRK2E-like [K14498; EC 2.7.11.1]
* 130778209: serine/threonine-protein kinase SAPK1 isoform X1 [K14498; EC 2.7.11.1]
* 130779709: serine/threonine-protein kinase SRK2A-like [K14498; EC 2.7.11.1]
* 130779837: serine/threonine-protein kinase SRK2E [K14498; EC 2.7.11.1]
* 130792770: serine/threonine-protein kinase SAPK3-like [K14498; EC 2.7.11.1]
* 130780537: serine/threonine-protein kinase SAPK1-like isoform X1 [K14498; EC 2.7.11.1]
* 130755640: serine/threonine-protein kinase SRK2A [K14498; EC 2.7.11.1]
* 130755986: serine/threonine-protein kinase SRK2E-like isoform X1 [K14498; EC 2.7.11.1]
* 130769092: serine/threonine-protein kinase SRK2I-like [K14498; EC 2.7.11.1]
* 130785330: serine/threonine-protein kinase SAPK1-like isoform X1 [K14498; EC 2.7.11.1]
* 130785972: bZIP transcription factor TRAB1-like [K14432]
* 130774145: bZIP transcription factor TRAB1-like [K14432]
* 130775842: protein FD-like [K14432]
* 130788527: bZIP transcription factor TRAB1-like [K14432]
* 130788864: ABSCISIC ACID-INSENSITIVE 5-like protein 2 isoform X1 [K14432]
* 130788928: ABSCISIC ACID-INSENSITIVE 5-like protein 2 isoform X1 [K14432]
* 130776091: ABSCISIC ACID-INSENSITIVE 5-like protein 5 isoform X1 [K14432]
* 130776248: G-box-binding factor 4-like [K14432]
* 130776399: ABSCISIC ACID-INSENSITIVE 5-like protein 3 [K14432]
* 130789443: protein ABSCISIC ACID-INSENSITIVE 5-like [K14432]
* 130777638: protein FD-like [K14432]
* 130777713: protein FD-like [K14432]
* 130778452: bZIP transcription factor 12-like isoform X1 [K14432]
* 130780056: bZIP transcription factor TRAB1-like [K14432]
* 130754584: bZIP transcription factor 12-like [K14432]
* 130754763: bZIP transcription factor 12-like [K14432]
* 130767929: ABSCISIC ACID-INSENSITIVE 5-like protein 1 [K14432]
* 130756271: protein ABSCISIC ACID-INSENSITIVE 5-like [K14432]
* 130756516: protein FD-like [K14432]
* 130769959: ABSCISIC ACID-INSENSITIVE 5-like protein 1 [K14432]
* 130757370: LOW QUALITY PROTEIN: ABSCISIC ACID-INSENSITIVE 5-like protein 2 [K14432]
* 130758096: G-box-binding factor 4-like [K14432]
* 130758348: bZIP transcription factor TRAB1-like [K14432]
* 130758667: protein FD-like [K14432]
* 130760521: LOW QUALITY PROTEIN: protein EIN4-like [K14509; EC 2.7.13.-]
* 130774972: ethylene receptor 2-like [K14509; EC 2.7.13.-]
* 130764422: ethylene receptor 2-like [K14509; EC 2.7.13.-]
* EIN4 (130764463): protein EIN4 [K14509; EC 2.7.13.-]
* 130751748: ethylene response sensor 1-like [K14509; EC 2.7.13.-]
* 130770096: ethylene response sensor 1-like [K14509; EC 2.7.13.-]
* ETR1 (130772080): ethylene receptor [K14509; EC 2.7.13.-]
* 130760334: serine/threonine-protein kinase CTR1-like [K14510; EC 2.7.11.1]
* 130760640: serine/threonine-protein kinase CTR1-like [K14510; EC 2.7.11.1]
* 130750476: serine/threonine-protein kinase CTR1-like [K14510; EC 2.7.11.1]
* 130795099: serine/threonine-protein kinase CTR1-like [K14510; EC 2.7.11.1]
* 130783951: serine/threonine-protein kinase CTR1-like isoform X1 [K14510; EC 2.7.11.1]
* 130794634: ethylene-insensitive protein 2.1-like [K14513]
* 130759757: ethylene-insensitive protein 2.1-like [K14513]
* 130762926: protein ETHYLENE INSENSITIVE 3-like [K14514]
* 130762927: ETHYLENE INSENSITIVE 3-like 1 protein [K14514]
* 130763016: ETHYLENE INSENSITIVE 3-like 3 protein [K14514]
* 130790611: ETHYLENE INSENSITIVE 3-like 3 protein [K14514]
* 130791783: protein ETHYLENE INSENSITIVE 3-like [K14514]
* 130791966: protein ETHYLENE INSENSITIVE 3-like [K14514]
* 130770832: ETHYLENE INSENSITIVE 3-like 3 protein [K14514]
* 130784911: putative ETHYLENE INSENSITIVE 3-like 4 protein [K14514]
* 130773146: EIN3-binding F-box protein 1-like [K14515]
* 130791794: EIN3-binding F-box protein 1-like [K14515]
* 130779831: EIN3-binding F-box protein 1-like [K14515]
* 130793260: EIN3-binding F-box protein 1-like [K14515]
* 130757247: EIN3-binding F-box protein 1-like [K14515]
* 130772373: EIN3-binding F-box protein 1-like [K14515]
* 130785357: LOW QUALITY PROTEIN: EIN3-binding F-box protein 1-like [K14515]
* 130760950: ethylene-response factor C3-like [K14516]
* 130763442: ethylene-responsive transcription factor 1B-like [K14516]
* 130777623: ethylene-response factor C3-like [K14516]
* 130790490: ethylene-response factor C3-like [K14516]
* 130778054: ethylene-response factor C3-like [K14516]
* 130757660: ethylene-responsive transcription factor 1B-like [K14516]
* 130779743: BRASSINOSTEROID INSENSITIVE 1-associated receptor kinase 1-like [K13416; EC 2.7.10.1, 2.7.11.1]
* 130781509: BRASSINOSTEROID INSENSITIVE 1-associated receptor kinase 1-like isoform X1 [K13416; EC 2.7.10.1, 2.7.11.1]
* 130781584: BRASSINOSTEROID INSENSITIVE 1-associated receptor kinase 1-like isoform X1 [K13416; EC 2.7.10.1, 2.7.11.1]
* 130755685: BRASSINOSTEROID INSENSITIVE 1-associated receptor kinase 1-like [K13416; EC 2.7.10.1, 2.7.11.1]
* 130785960: systemin receptor SR160-like [K13415; EC 2.7.10.1, 2.7.11.1]
* BRI1 (130785105): systemin receptor SR160 [K13415; EC 2.7.10.1, 2.7.11.1]
* 130758685: BRI1 kinase inhibitor 1 [K14499]
* 130786640: serine/threonine-protein kinase BSK1-like [K14500; EC 2.7.11.1]
* 130774711: serine/threonine-protein kinase BSK2-like isoform X1 [K14500; EC 2.7.11.1]
* 130788040: serine/threonine-protein kinase BSK1-like [K14500; EC 2.7.11.1]
* 130752299: serine/threonine-protein kinase BSK3-like [K14500; EC 2.7.11.1]
* 130765896: serine/threonine-protein kinase BSK7-like isoform X1 [K14500; EC 2.7.11.1]
* 130780153: serine/threonine-protein kinase BSK1-like [K14500; EC 2.7.11.1]
* 130753546: serine/threonine-protein kinase BSK7-like isoform X1 [K14500; EC 2.7.11.1]
* 130780522: serine/threonine-protein kinase BSK2-like [K14500; EC 2.7.11.1]
* 130793048: LOW QUALITY PROTEIN: serine/threonine-protein kinase BSK2-like [K14500; EC 2.7.11.1]
* 130793600: serine/threonine-protein kinase BSK7-like isoform X1 [K14500; EC 2.7.11.1]
* 130794286: serine/threonine-protein kinase BSK7-like isoform X1 [K14500; EC 2.7.11.1]
* 130759226: serine/threonine-protein kinase BSK1-like isoform X1 [K14500; EC 2.7.11.1]
* 130785374: serine/threonine-protein kinase BSK1-like [K14500; EC 2.7.11.1]
* 130751954: shaggy-related protein kinase eta-like [K14502; EC 2.7.11.1]
* 130789345: shaggy-related protein kinase eta isoform X1 [K14502; EC 2.7.11.1]
* 130760669: shaggy-related protein kinase eta-like [K14502; EC 2.7.11.1]
* 130779618: shaggy-related protein kinase eta-like isoform X1 [K14502; EC 2.7.11.1]
* 130753587: shaggy-related protein kinase eta-like [K14502; EC 2.7.11.1]
* 130786177: protein BRASSINAZOLE-RESISTANT 1-like [K14503]
* 130787695: protein BRASSINAZOLE-RESISTANT 1-like [K14503]
* 130783144: BES1/BZR1 homolog protein 2-like [K14503]
* 130784786: BES1/BZR1 homolog protein 2-like [K14503]
* 130786121: probable xyloglucan endotransglucosylase/hydrolase protein 23 [K14504; EC 2.4.1.207]
* 130786913: probable xyloglucan endotransglucosylase/hydrolase protein 23 isoform X1 [K14504; EC 2.4.1.207]
* 130786976: probable xyloglucan endotransglucosylase/hydrolase protein 23 [K14504; EC 2.4.1.207]
* 130750667: probable xyloglucan endotransglucosylase/hydrolase protein 23 [K14504; EC 2.4.1.207]
* 130782035: xyloglucan endotransglucosylase protein 7-like [K14504; EC 2.4.1.207]
* 130782331: probable xyloglucan endotransglucosylase/hydrolase protein 23 [K14504; EC 2.4.1.207]
* 130785514: probable xyloglucan endotransglucosylase/hydrolase protein 23 [K14504; EC 2.4.1.207]
* 130785720: cyclin-D3-1-like [K14505]
* 130775788: cyclin-D3-1-like [K14505]
* 130788656: cyclin-D3-1-like isoform X1 [K14505]
* 130778256: cyclin-D3-3-like [K14505]
* 130778842: cyclin-D3-2-like isoform X1 [K14505]
* 130780145: cyclin-D3-1-like [K14505]
* 130754219: cyclin-D3-1-like [K14505]
* CYCD3;2 (130769415): cyclin-D3-2 isoform X1 [K14505]
* 130757798: cyclin-D3-1-like [K14505]
* 130784607: cyclin-D3-1-like [K14505]
* 130753923: jasmonoyl--L-amino acid synthetase JAR4-like [K14506; EC 6.3.2.52]
* 130783948: jasmonoyl--L-amino acid synthetase JAR4-like [K14506; EC 6.3.2.52]
* 130774812: coronatine-insensitive protein 1-like [K13463]
* 130763051: coronatine-insensitive protein 1-like [K13463]
* 130792897: coronatine-insensitive protein 1-like [K13463]
* 130792904: coronatine-insensitive protein 1-like [K13463]
* 130770389: coronatine-insensitive protein 1-like [K13463]
* 130787317: protein TIFY 10b-like [K13464]
* 130789279: protein TIFY 10b-like [K13464]
* 130764907: protein TIFY 6B-like [K13464]
* 130791244: protein TIFY 9-like [K13464]
* 130781766: protein TIFY 9-like [K13464]
* 130769201: protein TIFY 6B-like isoform X1 [K13464]
* JAZ1 (130756530): protein TIFY 10b [K13464]
* 130796124: protein TIFY 6B isoform X1 [K13464]
* 130771460: protein TIFY 9-like [K13464]
* 130771461: protein TIFY 9-like [K13464]
* 130785380: protein TIFY 10A-like [K13464]
* 130764690: transcription factor MYC2-like [K13422]
* 130766262: transcription factor MYC2-like [K13422]
* 130767799: transcription factor MYC2-like [K13422]
* 130762457: BTB/POZ domain and ankyrin repeat-containing protein NPR1-like [K14508]
* 130789613: BTB/POZ domain and ankyrin repeat-containing protein NOOT1 [K14508]
* 130793630: BTB/POZ domain and ankyrin repeat-containing protein NPR1-like [K14508]
* 130756779: BTB/POZ domain and ankyrin repeat-containing protein COCH-like isoform X1 [K14508]
* 130782837: BTB/POZ domain and ankyrin repeat-containing protein NPR1-like [K14508]
* 130784493: BTB/POZ domain and ankyrin repeat-containing protein NPR1-like [K14508]
* 130773155: transcription factor HBP-1b(c38)-like isoform X1 [K14431]
* 130785803: transcription factor TGA4-like isoform X1 [K14431]
* 130786196: transcription factor TGA3-like [K14431]
* 130761641: transcription factor TGA9-like isoform X1 [K14431]
* 130787725: transcription factor TGA3-like [K14431]
* 130789596: bZIP transcription factor TGA10-like [K14431]
* 130765343: transcription factor TGA2.3-like isoform X1 [K14431]
* 130767717: transcription factor TGA2.2-like [K14431]
* 130755110: transcription factor TGA9-like isoform X1 [K14431]
* 130767928: transcription factor TGA9-like isoform X1 [K14431]
* 130769051: transcription factor HBP-1b(c38)-like isoform X1 [K14431]
* 130756529: bZIP transcription factor TGA10-like [K14431]
* 130770731: transcription factor TGA2.3-like isoform X1 [K14431]
* 130784877: transcription factor TGA4-like [K14431]
* 130786032: pathogenesis-related leaf protein 6-like [K13449]
* 130778491: pathogenesis-related leaf protein 4-like [K13449]
* 130780118: pathogenesis-related leaf protein 4-like [K13449]
* 130754356: basic form of pathogenesis-related protein 1-like [K13449]
* 130754389: basic form of pathogenesis-related protein 1-like [K13449]
* 130780419: basic form of pathogenesis-related protein 1-like [K13449]
* 130780439: pathogenesis-related leaf protein 6-like [K13449]
* 130754585: putative phytosulfokines 6 [K27627]
* 130758335: phytosulfokines-like [K27627]
* 130784216: phytosulfokines 3-like [K27627]
* 130767331: putative phytosulfokines 6 isoform X1 [K27627]
* 130755655: phytosulfokines-like [K27627]
* 130790707: phytosulfokines 3-like [K27627]
* 130759584: putative phytosulfokines 6 [K27627]
* 130761823: putative phytosulfokines 6 isoform X1 [K27627]
* 130788468: putative phytosulfokines 6 [K27627]
* 130769976: putative phytosulfokines 6 isoform X1 [K27627]
* 130768259: phytosulfokines [K27627]
* 130785925: phytosulfokines-like [K27627]
* 130786372: phytosulfokines-like [K27627]
* PSKR1 (130780367): phytosulfokine receptor 1 [K27625; EC 2.7.11.1, 4.6.1.2]
* 130751913: LOW QUALITY PROTEIN: phytosulfokine receptor 2-like [K27626; EC 2.7.11.1]
* PSKR2 (130789649): phytosulfokine receptor 2-like [K27626; EC 2.7.11.1]
* 130760478: probable calcium-binding protein CML46 [K02183]
* 130760798: calcium-binding protein CP1-like [K02183]
* 130772964: probable calcium-binding protein CML46 [K02183]
* 130761185: probable calcium-binding protein CML46 [K02183]
* CP1 (130773713): calcium-binding protein CP1-like [K02183]
* 130786878: probable calcium-binding protein CML46 [K02183]
* 130762390: probable calcium-binding protein CML45 [K02183]
* 130789319: probable calcium-binding protein CML46 [K02183]
* 130790059: calmodulin-7-like [K02183]
* 130779538: probable calcium-binding protein CML46 [K02183]
* 130766585: probable calcium-binding protein CML45 [K02183]
* 130766587: probable calcium-binding protein CML45 [K02183]
* 130766588: probable calcium-binding protein CML45 [K02183]
* 130766671: calmodulin-7-like isoform X1 [K02183]
* 130766672: calmodulin-7-like [K02183]
* 130766673: calmodulin-7 [K02183]
* 130768156: probable calcium-binding protein CML46 [K02183]
* 130768625: probable calcium-binding protein CML45 [K02183]
* 130770027: calmodulin-2/4-like isoform X1 [K02183]
* 130770313: calmodulin-7 [K02183]
* 130770314: calmodulin-7 [K02183]
* 130770315: calmodulin-1-like [K02183]
* 130770316: calmodulin-2/4-like [K02183]
* 130770317: calmodulin-1-like [K02183]
* 130770319: calmodulin-2/4-like [K02183]
* 130796141: probable calcium-binding protein CML46 [K02183]
* 130785332: calmodulin-2/4-like [K02183]
* 130760447: calcium-dependent protein kinase-like [K13412; EC 2.7.11.1]
* 130760666: calcium-dependent protein kinase 1-like [K13412; EC 2.7.11.1]
* 130762929: calcium-dependent protein kinase 17-like [K13412; EC 2.7.11.1]
* 130776026: calcium-dependent protein kinase 29 [K13412; EC 2.7.11.1]
* 130763160: calcium-dependent protein kinase 10-like [K13412; EC 2.7.11.1]
* 130776449: calcium-dependent protein kinase 11-like [K13412; EC 2.7.11.1]
* 130789446: calcium-dependent protein kinase 26-like [K13412; EC 2.7.11.1]
* 130789447: calcium-dependent protein kinase 2-like [K13412; EC 2.7.11.1]
* 130789173: calcium-dependent protein kinase 24-like [K13412; EC 2.7.11.1]
* 130764214: calcium-dependent protein kinase 1-like [K13412; EC 2.7.11.1]
* 130764423: calcium-dependent protein kinase 13-like [K13412; EC 2.7.11.1]
* 130777494: calcium-dependent protein kinase SK5-like [K13412; EC 2.7.11.1]
* 130765692: calcium-dependent protein kinase 1-like [K13412; EC 2.7.11.1]
* 130753461: calcium-dependent protein kinase 2-like [K13412; EC 2.7.11.1]
* 130766665: calcium-dependent protein kinase 17-like [K13412; EC 2.7.11.1]
* 130780350: calcium-dependent protein kinase 26-like [K13412; EC 2.7.11.1]
* 130767590: calcium-dependent protein kinase 7-like [K13412; EC 2.7.11.1]
* 130793415: calcium-dependent protein kinase 4-like [K13412; EC 2.7.11.1]
* 130793435: calcium-dependent protein kinase 26 isoform X1 [K13412; EC 2.7.11.1]
* 130781648: calcium-dependent protein kinase 7-like [K13412; EC 2.7.11.1]
* 130755961: calcium-dependent protein kinase 10-like [K13412; EC 2.7.11.1]
* 130769014: LOW QUALITY PROTEIN: calcium-dependent protein kinase SK5-like [K13412; EC 2.7.11.1]
* 130782000: calcium-dependent protein kinase 20-like [K13412; EC 2.7.11.1]
* 130794723: LOW QUALITY PROTEIN: calcium-dependent protein kinase 1-like [K13412; EC 2.7.11.1]
* 130794753: calcium-dependent protein kinase 13 [K13412; EC 2.7.11.1]
* 130782780: calcium and calcium/calmodulin-dependent serine/threonine-protein kinase-like [K13412; EC 2.7.11.1]
* 130795383: calcium-dependent protein kinase 20-like [K13412; EC 2.7.11.1]
* 130757695: calcium-dependent protein kinase 26-like [K13412; EC 2.7.11.1]
* 130770828: calcium-dependent protein kinase 17-like [K13412; EC 2.7.11.1]
* 130784007: calcium-dependent protein kinase 28-like [K13412; EC 2.7.11.1]
* 130758341: calcium-dependent protein kinase 28-like isoform X1 [K13412; EC 2.7.11.1]
* 130784648: calcium-dependent protein kinase 26-like isoform X1 [K13412; EC 2.7.11.1]
* 130758650: calcium-dependent protein kinase 11-like isoform X1 [K13412; EC 2.7.11.1]
* 130759055: calcium-dependent protein kinase 29-like [K13412; EC 2.7.11.1]
* 130772067: calcium-dependent protein kinase 2-like [K13412; EC 2.7.11.1]
* 130785230: calcium-dependent protein kinase 32-like [K13412; EC 2.7.11.1]
* 130769368: CDPK-related kinase 5-like [K13412; EC 2.7.11.1]
* 130757658: CDPK-related kinase 1-like [K13412; EC 2.7.11.1]
* 130753994: CDPK-related kinase 3-like [K13412; EC 2.7.11.1]
* 130766910: CDPK-related kinase 4-like [K13412; EC 2.7.11.1]
* 130753955: CDPK-related kinase 4-like isoform X1 [K13412; EC 2.7.11.1]
* 130773926: CDPK-related kinase 5-like [K13412; EC 2.7.11.1]
* 130777520: CDPK-related protein kinase-like [K13412; EC 2.7.11.1]
* 130779829: CDPK-related kinase 5-like isoform X1 [K13412; EC 2.7.11.1]
* 130782932: CDPK-related kinase 3-like [K13412; EC 2.7.11.1]
* CRK (130784316): LOW QUALITY PROTEIN: CDPK-related protein kinase [K13412; EC 2.7.11.1]
* 130790127: LOW QUALITY PROTEIN: CDPK-related kinase 7-like [K13412; EC 2.7.11.1]
* 130762968: glutamine synthetase cytosolic isozyme 1-like [K01915; EC 6.3.1.2]
* 130778202: glutamine synthetase nodule isozyme-like [K01915; EC 6.3.1.2]
* 130781803: glutamine synthetase cytosolic isozyme 1 [K01915; EC 6.3.1.2]
* 130756640: glutamine synthetase leaf isozyme, chloroplastic [K01915; EC 6.3.1.2]
* 130771805: glutamine synthetase leaf isozyme, chloroplastic-like [K01915; EC 6.3.1.2]
* 130771806: glutamine synthetase leaf isozyme, chloroplastic-like [K01915; EC 6.3.1.2]
* 130750420: cyclic nucleotide-gated ion channel 17-like isoform X1 [K27629]
* 130761076: probable indole-3-pyruvate monooxygenase YUCCA5 [K11816; EC 1.14.13.168]
* 130785947: probable indole-3-pyruvate monooxygenase YUCCA4 [K11816; EC 1.14.13.168]
* 130788223: probable indole-3-pyruvate monooxygenase YUCCA4 [K11816; EC 1.14.13.168]
* 130775940: probable indole-3-pyruvate monooxygenase YUCCA11 [K11816; EC 1.14.13.168]
* 130788930: LOW QUALITY PROTEIN: indole-3-pyruvate monooxygenase YUCCA2-like [K11816; EC 1.14.13.168]
* 130777715: probable indole-3-pyruvate monooxygenase YUCCA9 isoform X1 [K11816; EC 1.14.13.168]
* 130764939: indole-3-pyruvate monooxygenase YUCCA6-like [K11816; EC 1.14.13.168]
* 130765015: LOW QUALITY PROTEIN: probable indole-3-pyruvate monooxygenase YUCCA4 [K11816; EC 1.14.13.168]
* 130790980: probable indole-3-pyruvate monooxygenase YUCCA8 [K11816; EC 1.14.13.168]
* 130790824: LOW QUALITY PROTEIN: probable indole-3-pyruvate monooxygenase YUCCA3 [K11816; EC 1.14.13.168]
* 130769075: indole-3-pyruvate monooxygenase YUCCA6-like isoform X1 [K11816; EC 1.14.13.168]
* 130782582: probable indole-3-pyruvate monooxygenase YUCCA3 [K11816; EC 1.14.13.168]
* 130756285: indole-3-pyruvate monooxygenase YUCCA2-like isoform X1 [K11816; EC 1.14.13.168]
* 130756321: probable indole-3-pyruvate monooxygenase YUCCA4 [K11816; EC 1.14.13.168]
* 130769880: probable indole-3-pyruvate monooxygenase YUCCA8 [K11816; EC 1.14.13.168]
* 130770106: probable indole-3-pyruvate monooxygenase YUCCA10 [K11816; EC 1.14.13.168]
* 130770557: probable indole-3-pyruvate monooxygenase YUCCA10 [K11816; EC 1.14.13.168]
* 130757969: probable indole-3-pyruvate monooxygenase YUCCA11 [K11816; EC 1.14.13.168]
* 130762757: U-box domain-containing protein 13-like [K27628; EC 2.3.2.27]
* 130792152: U-box domain-containing protein 13-like [K27628; EC 2.3.2.27]
* 130774370: U-box domain-containing protein 13-like [K27628; EC 2.3.2.27]

## Compounds on the reference map, across all species
Calcium cation; H+; Potassium cation; Zeatin; Salicylate; Gibberellin A1; 3',5'-Cyclic GMP; Indole-3-acetate; Dihydrozeatin; N6-(Delta2-Isopentenyl)-adenine; Abscisate; Ethylene; (-)-Jasmonic acid; Brassinolide; Gibberellin A4; (-)-Jasmonoyl-L-isoleucine

This pathway is Plant hormone signal transduction - Actinidia eriantha (wild kiwifruit).
KEGG pathway aew04075

## Related pathways
* Cysteine and methionine metabolism; Phenylalanine metabolism; Tryptophan metabolism; alpha-Linolenic acid metabolism; Indole alkaloid biosynthesis; Monoterpenoid biosynthesis; Diterpenoid biosynthesis; Brassinosteroid biosynthesis; Carotenoid biosynthesis; Zeatin biosynthesis; Ubiquitin mediated proteolysis
